Alternate Carbon Metabolism in Spirochaeta africana DSM 8902
Subsystem of EMBL GEMs Spirochaeta africana DSM 8902, a genome-scale metabolic model of Spirochaeta africana DSM 8902. It holds 68 reactions and 59 genes.
The model file names no subsystems; reactions are grouped by the subsystem or pathway that their identifiers have in BiGG, VMH, KEGG or MetaCyc, so a group may be only a fragment of its pathway.

reaction | equation | compartment | EC | gene rule | PMID
Arabinose-5-phosphate isomerase | D-Ribulose 5-phosphate <-> D-Arabinose 5-phosphate | cytosol | 5.3.1.13 | - | -
Alpha-amylase | 1,4-alpha-D-glucan -> Maltohexaose | cytosol | - | WP_014456288.1 | -
Amylomaltase (maltohexaose) | Maltose + Maltohexaose -> D-Glucose + Maltoheptaose | cytosol | 2.4.1.25 | WP_014454785.1 | -
Xylose isomerase | D-Glucose <-> D-Fructose | cytosol | 5.3.1.5 | WP_014456345.1 | -
Hexokinase (D-fructose:ATP) | ATP + D-Fructose -> ADP + D-Fructose 6-phosphate + H+ | cytosol | 2.7.1.4 | WP_014455528.1 | -
Mannose-6-phosphate isomerase | D-Mannose 6-phosphate <-> D-Fructose 6-phosphate | cytosol | 5.3.1.8 | WP_014455247.1 | -
Maltodextrin glucosidase (maltoheptaose) | H2O + Maltoheptaose -> D-Glucose + Maltohexaose | cytosol | 3.2.1.20 | WP_014455184.1 or WP_014456494.1 | -
Maltodextrin glucosidase (maltohexaose) | H2O + Maltohexaose -> D-Glucose + Maltopentaose | cytosol | 3.2.1.20 | WP_014455184.1 or WP_014456494.1 | -
Amylomaltase (maltopentaose) | Maltose + Maltopentaose -> D-Glucose + Maltohexaose | cytosol | 2.4.1.25 | WP_014454785.1 | -
Maltooligosyltrehalose synthase (maltohexaose) | Maltohexaose -> Maltotetraosyltrehalose | cytosol | - | WP_014454409.1 | -
Maltooligosyltrehalose trehalohydrolase (maltotetraosyltrehalose) | H2O + Maltotetraosyltrehalose -> Maltotetraose + Trehalose | cytosol | - | WP_014454410.1 | -
Amylomaltase (maltotetraose) | Maltose + Maltotetraose -> D-Glucose + Maltopentaose | cytosol | 2.4.1.25 | WP_014454785.1 | -
Maltodextrin glucosidase (maltopentaose) | H2O + Maltopentaose -> D-Glucose + Maltotetraose | cytosol | 3.2.1.74 | WP_014455184.1 or WP_014456494.1 | -
Maltodextrin glucosidase (maltotetraose) | H2O + Maltotetraose -> D-Glucose + Maltotriose | cytosol | - | WP_014454866.1 or WP_014455184.1 or WP_014456494.1 | -
Amylomaltase (maltotriose) | Maltose + Maltotriose -> D-Glucose + Maltotetraose | cytosol | 2.4.1.25 | WP_014454785.1 | -
Maltooligosyltrehalose synthase (maltotetraose) | Maltotetraose -> Maltosyltrehalose | cytosol | - | WP_014454409.1 | -
Maltooligosyltrehalose trehalohydrolase (maltosyltrehalose) | H2O + Maltosyltrehalose -> Maltose + Trehalose | cytosol | - | WP_014454410.1 | -
Maltose trehalose isomerase | Trehalose <-> Maltose | cytosol | 5.4.99.16 | WP_014454804.1 or WP_041396969.1 | -
Maltodextrin glucosidase (maltotriose) | H2O + Maltotriose -> D-Glucose + Maltose | cytosol | 3.2.1.20 | WP_014454866.1 or WP_014455184.1 or WP_014456494.1 | -
Maltooligosyltrehalose synthase (maltopentaose) | Maltopentaose -> Maltotriosyltrehalose | cytosol | - | WP_014454409.1 | -
Maltooligosyltrehalose trehalohydrolase (maltotriosyltrehalose) | H2O + Maltotriosyltrehalose -> Maltotriose + Trehalose | cytosol | - | WP_014454410.1 | -
Maltooligosyltrehalose synthase (maltoheptaose) | Maltoheptaose -> Maltopentaosyltrehalose | cytosol | - | WP_014454409.1 | -
Maltooligosyltrehalose trehalohydrolase (maltopentaosyltrehalose) | H2O + Maltopentaosyltrehalose -> Maltopentaose + Trehalose | cytosol | - | WP_014454410.1 | -
Alpha-amylase (periplasm) | 1,4-alpha-D-glucan -> Maltohexaose | periplasm | - | WP_014454787.1 | -
N-acetylmuramate 6-phosphate hydrolase | N-acetylmuramate 6-phosphate + H2O -> N-Acetyl-D-glucosamine 6-phosphate + D-Lactate | cytosol | 4.2.1.126 | - | -
N-acetylmannosamine 6-phosphate epimerase | N-Acetyl-D-mannosamine 6-phosphate <-> N-Acetyl-D-glucosamine 6-phosphate | cytosol | 5.1.3.9 | - | -
Alcohol dehydrogenase (methanol) | Methanol + NAD+ <-> Formaldehyde + H+ + NADH | cytosol | 1.1.1.244 | WP_041397292.1 | -
Alcohol dehydrogenase (glycerol) | D-Glyceraldehyde + H+ + NADH <-> Glycerol + NAD+ | cytosol | 1.1.1.72 | WP_014454330.1 or WP_014455820.1 | -
Glycerol kinase | ATP + Glycerol -> ADP + Glycerol 3-phosphate + H+ | cytosol | 2.7.1.30 | WP_014454430.1 | -
Glycerol-3-phosphate dehydrogenase (NADP) | Glycerol 3-phosphate + NADP+ <-> Dihydroxyacetone phosphate + H+ + NADPH | cytosol | 1.1.1.94 | WP_014454437.1 | -
Tagatose-bisphosphate aldolase | D-Tagatose 1,6-biphosphate <-> Dihydroxyacetone phosphate + Glyceraldehyde 3-phosphate | cytosol | 4.1.2.40 | - | -
Alcohol dehydrogenase (butanol) | NAD+ + Butanol <-> Butanal + H+ + NADH | cytosol | 1.1.1, 1.1.1.- | WP_014454330.1 or WP_014456464.1 or WP_041397292.1 | -
N-acetyl-D-mannosamine kinase | N-Acetyl-D-mannosamine + ATP -> N-Acetyl-D-mannosamine 6-phosphate + ADP + H+ | cytosol | 2.7.1.60 | WP_014456677.1 | -
L-fucose isomerase | D Arabinose <-> D-Ribulose | cytosol | 5.3.1.3 | WP_014455586.1 | -
Arginine deiminase | L-Arginine + H2O -> L-Citrulline + Ammonium | cytosol | 3.5.3.6 | WP_014455261.1 | -
3,5-cyclic-nucleotide phosphodiesterase | H2O + Cyclic diguanosine monophosphate -> H+ + 5-Phosphoguanylyl(3->5)guanosine | cytosol | - | WP_014454453.1 or WP_014454690.1 or WP_014455006.1 or WP_014455556.1 or WP_014456792.1 or WP_083849444.1 or WP_083849487.1 | -
Diacetylchitobiose-6-phosphate hydrolase | Diacetylchitobiose-6-phosphate + H2O -> N-Acetyl-D-glucosamine + N-Acetyl-D-glucosamine 6-phosphate | cytosol | - | - | -
Beta-fructofuranosidase | H2O + Sucrose 6-phosphate -> D-Fructose + D-Glucose 6-phosphate | cytosol | 3.2.1.26 | WP_014455346.1 | -
Phosphoglucomutase | D-Glucose 1-phosphate <-> D-Glucose 6-phosphate | cytosol | 5.4.2.5 | WP_014454626.1 | -
Alpha,alpha-trehalose-phosphate synthase (UDP-forming) | D-Glucose 6-phosphate + UDPglucose -> H+ + Alpha,alpha'-Trehalose 6-phosphate + UDP | cytosol | 2.4.1.15 | - | -
Trehalose-6-phosphate hydrolase | H2O + Alpha,alpha'-Trehalose 6-phosphate -> D-Glucose 6-phosphate + D-Glucose | cytosol | 3.2.1.93 | WP_014454227.1 or WP_014455072.1 or WP_014456494.1 | -
Fructose-1-phosphate kinase | ATP + D-Fructose 1-phosphate -> ADP + D-Fructose 1,6-bisphosphate + H+ | cytosol | 2.7.1.56 | WP_014454781.1 | -
D-galactose 1-phosphatase | Alpha-D-Galactose 1-phosphate + H2O -> D-Galactose + Phosphate | periplasm | 3.1.3.94 | WP_014454878.1 | -
A-galactosidase (melibiose) | H2O + Melibiose -> D-Galactose + D-Glucose | cytosol | 3.2.1.22 | WP_014454385.1 or WP_014455184.1 | -
Galactokinase | ATP + D-Galactose <-> ADP + Alpha-D-Galactose 1-phosphate + H+ | cytosol | 2.7.1.6 | WP_014455968.1 or WP_014456408.1 | -
UDPglucose--hexose-1-phosphate uridylyltransferase | Alpha-D-Galactose 1-phosphate + UDPglucose <-> D-Glucose 1-phosphate + UDPgalactose | cytosol | 2.7.7.12 | - | -
UDPglucose 4-epimerase | UDPglucose <-> UDPgalactose | cytosol | 5.1.3.2 | WP_014456407.1 | -
Gluconokinase | ATP + D-Gluconate -> 6-Phospho-D-gluconate + ADP + H+ | cytosol | 2.7.1.12 | WP_014456215.1 | -
Hydroxypyruvate reductase (NADH) | H+ + Hydroxypyruvate + NADH -> (R)-Glycerate + NAD+ | cytosol | 1.1.1.81 | WP_014456728.1 | -
Ketoinositol reductase | Myo-Inositol + NADP+ <-> H+ + NADPH + 2-Inosose | cytosol | - | WP_083849372.1 | -
B-galactosidase | H2O + Lactose -> D-Galactose + D-Glucose | cytosol | 3.2.1.23 | WP_014456405.1 | -
Lactaldehyde dehydrogenase | H2O + L-Lactaldehyde + NAD+ -> 2 H+ + L-Lactate + NADH | cytosol | 1.2.1.22 | WP_014456464.1 | -
Lacaldehyde reductase (S-propane-1,2-diol forming) | H+ + L-Lactaldehyde + NADH <-> (S)-Propane-1,2-diol + NAD+ | cytosol | 1.1.1.77 | WP_041397292.1 or WP_052318087.1 | -
2-methylcitrate dehydratase | 2-Methylcitrate -> Cis-2-Methylaconitate + H2O | cytosol | 4.2.1.79 | - | -
2-methylisocitrate dehydratase | Cis-2-Methylaconitate + H2O <-> Methylisocitrate | cytosol | 4.2.1.99 | WP_014455778.1 | -
2-Oxobutanoate formate lyase | 2-Oxobutanoate + CoA -> Formate + Propanoyl-CoA | cytosol | 2.3.1.54 | WP_014456434.1 or (WP_014456433.1 and WP_014456434.1) | -
Pyruvate synthase | 2-Oxobutanoate + CoA + Ferredoxin (oxidized form 4:2) <-> CO2 + H+ + Propanoyl-CoA + Ferredoxin (reduced form 4:2) | cytosol | - | - | -
Phosphate acetyltransferase | Phosphate + Propanoyl-CoA -> CoA + Propanoyl phosphate | cytosol | 2.3.1.8 | WP_014456222.1 | -
Propionate kinase | ADP + Propanoyl phosphate <-> ATP + Propionate (n-C3:0) | cytosol | 2.7.2.15 | WP_014455230.1 or WP_014456510.1 | -
Phosphofructokinase | ATP + D-Tagatose 6-phosphate -> ADP + H+ + D-Tagatose 1,6-biphosphate | cytosol | 2.7.1.56 | WP_014454582.1 or WP_014455241.1 | -
Phosphoglycolate phosphatase | 2-Phosphoglycolate + H2O -> Glycolate + Phosphate | cytosol | 3.1.3.18 | WP_014456281.1 or WP_014456429.1 or WP_083849501.1 | -
Phosphomannomutase | D-Mannose 1-phosphate <-> D-Mannose 6-phosphate | cytosol | 5.4.2.8 | WP_014454920.1 | -
Phosphopentomutase 2 (deoxyribose) | 2-Deoxy-D-ribose 1-phosphate <-> 2-Deoxy-D-ribose 5-phosphate | cytosol | 5.4.2.7 | - | -
Deoxyribose-phosphate aldolase | 2-Deoxy-D-ribose 5-phosphate -> Acetaldehyde + Glyceraldehyde 3-phosphate | cytosol | 4.1.2.4 | WP_014455259.1 | -
Ribokinase | ATP + D-Ribose -> ADP + H+ + Alpha-D-Ribose 5-phosphate | cytosol | 2.7.1.15 | - | -
Sucrose hydrolyzing enzyme | H2O + Sucrose -> D-Fructose + D-Glucose | cytosol | 3.2.1.48 | WP_014455346.1 or WP_014456494.1 | -
Xylose isomerase | D-Xylose <-> D-Xylulose | cytosol | 5.3.1.5 | WP_014456345.1 | -
Xylulokinase | ATP + D-Xylulose -> ADP + H+ + D-Xylulose 5-phosphate | cytosol | 2.7.1.17 | WP_014456346.1 or WP_083849503.1 | -